A KEGG organism pathway
Organism: Granulicatella adiacens (Prokaryotes > Bacteria > Bacilli > Granulicatella)
Genes are placed on KEGG's reference pathway by orthology. The organism may not use every step.
Only part of this genome's gene assignments is listed here.

Interactions and regulation (reference wiring, genes placed by orthology)
- dltD binds dltB.
- dltC binds D-Alanine.

Genes
- K8O88_09140: N-acetylmuramoyl-L-alanine amidase [K01448; EC 3.5.1.28]
- dltA (K8O88_03230): D-alanine--poly(phosphoribitol) ligase subunit DltA [K03367; EC 6.1.1.13]
- dltB (K8O88_03225): membrane protein involved in D-alanine export [K03739]
- dltD (K8O88_07480): D-alanine transfer protein [K03740]
- dltC (K8O88_03220): D-alanine--poly(phosphoribitol) ligase subunit DltC [K14188; EC 6.1.1.13]

The pathway described above: Cationic antimicrobial peptide (CAMP) resistance - Granulicatella adiacens
KEGG pathway gad01503
Class: Human Diseases > Drug resistance: antimicrobial
